# Methane metabolism - Desulfobaculum bizertense
KEGG pathway pbiz00680
Organism: Desulfobaculum bizertense (Prokaryotes > Bacteria > Thermodesulfobacteriota > Desulfobaculum)
Derived from the reference map by orthology, which does not show that the pathway is active here.
Class: Metabolism > Energy metabolism

[Serine biosynthesis, glycerate-3P => serine (module M00020, partly present)]
1) 3-Phospho-D-glycerate => 3-Phosphonooxypyruvate. 3-Phospho-D-glycerate + NAD+ <=> 3-Phosphonooxypyruvate + NADH + H+ (R01513, EC 1.1.1.95). Catalysed by D-3-phosphoglycerate dehydrogenase / 2-oxoglutarate reductase: LWC08_01560.
2) 3-Phosphonooxypyruvate => O-Phospho-L-serine. Reaction R04173. No gene is listed for this step.
3) O-Phospho-L-serine => L-Serine. O-Phospho-L-serine + H2O <=> L-Serine + Orthophosphate (R00582, EC 3.1.3.3). Catalysed by phosphoserine phosphatase: serB (LWC08_14625).

[Formaldehyde assimilation, xylulose monophosphate pathway (module M00344, partly present)]
1) Formaldehyde => Glycerone. Reaction R01440. No gene is listed for this step.
2) Glycerone => Glycerone phosphate. Reaction R01011. No gene is listed for this step.
3) Glycerone phosphate <=> D-Fructose 1,6-bisphosphate. D-Fructose 1,6-bisphosphate <=> Glycerone phosphate + D-Glyceraldehyde 3-phosphate (R01068, EC 4.1.2.13). Catalysed by fructose-bisphosphate aldolase, class II: fba (LWC08_13630); fructose-bisphosphate aldolase, class I: LWC08_11755; fructose-bisphosphate aldolase / 2-amino-3,7-dideoxy-D-threo-hept-6-ulosonate synthase: LWC08_10800, LWC08_08350.
4) D-Fructose 1,6-bisphosphate => D-Fructose 6-phosphate. D-Fructose 1,6-bisphosphate + H2O <=> D-Fructose 6-phosphate + Orthophosphate (R00762, EC 3.1.3.11). Catalysed by fructose-1,6-bisphosphatase II: glpX (LWC08_05440); fructose-1,6-bisphosphatase I: fbp (LWC08_04940).

[Further reactions]
Glycine => L-Serine. 5,10-Methylenetetrahydrofolate + Glycine + H2O <=> Tetrahydrofolate + L-Serine (R00945, EC 2.1.2.1). Catalysed by glycine hydroxymethyltransferase: LWC08_13255, LWC08_13405.
Hydroxypyruvate => D-Glycerate. D-Glycerate + NAD+ <=> Hydroxypyruvate + NADH + H+ (R01388, EC 1.1.1.29). Catalysed by glycerate dehydrogenase: LWC08_13090.
2-Phospho-D-glycerate <=> Phosphoenolpyruvate. 2-Phospho-D-glycerate <=> Phosphoenolpyruvate + H2O (R00658, EC 4.2.1.11). Catalysed by enolase 1/2/3: eno (LWC08_14415).
CO2 => Formylmethanofuran. Formylmethanofuran + 2 Oxidized ferredoxin + H2O <=> Methanofuran + 2 Reduced ferredoxin + CO2 + 2 H+ (R03015, EC 1.2.7.12). Catalysed by formylmethanofuran dehydrogenase subunit E: LWC08_08265.
Coenzyme M 7-mercaptoheptanoylthreonine-phosphate heterodisulfide => Coenzyme B + Coenzyme M. Coenzyme B + Coenzyme M + 2 Oxidized ferredoxin <=> Coenzyme M 7-mercaptoheptanoylthreonine-phosphate heterodisulfide + 2 Reduced ferredoxin + 2 H+ (R11931, EC 1.8.7.3). Catalysed by heterodisulfide reductase subunit A2: LWC08_06300; heterodisulfide reductase subunit B2: LWC08_06295; heterodisulfide reductase subunit C2: LWC08_06290.
Coenzyme M 7-mercaptoheptanoylthreonine-phosphate heterodisulfide => Coenzyme B + Coenzyme M. Coenzyme B + Coenzyme M + 2 Coenzyme F420 + 2 Reduced ferredoxin + 2 H+ <=> Coenzyme M 7-mercaptoheptanoylthreonine-phosphate heterodisulfide + 2 Reduced coenzyme F420 + 2 Oxidized ferredoxin (R11928, EC 1.8.98.4). Catalysed by heterodisulfide reductase subunit A2: LWC08_06300; heterodisulfide reductase subunit B2: LWC08_06295; heterodisulfide reductase subunit C2: LWC08_06290.
Coenzyme M 7-mercaptoheptanoylthreonine-phosphate heterodisulfide => Coenzyme B + Coenzyme M. Coenzyme B + Coenzyme M + 2 Reduced ferredoxin + 2 H+ <=> Coenzyme M 7-mercaptoheptanoylthreonine-phosphate heterodisulfide + 2 Oxidized ferredoxin + 2 Hydrogen (R11943, EC 1.8.98.5). Catalysed by heterodisulfide reductase subunit A2: LWC08_06300; heterodisulfide reductase subunit B2: LWC08_06295; heterodisulfide reductase subunit C2: LWC08_06290.
Coenzyme M 7-mercaptoheptanoylthreonine-phosphate heterodisulfide => Coenzyme B + Coenzyme M. Coenzyme B + Coenzyme M + 2 Reduced ferredoxin + 2 CO2 + 2 H+ <=> Coenzyme M 7-mercaptoheptanoylthreonine-phosphate heterodisulfide + 2 Oxidized ferredoxin + 2 Formate (R11944, EC 1.8.98.6). Catalysed by heterodisulfide reductase subunit A2: LWC08_06300; heterodisulfide reductase subunit B2: LWC08_06295; heterodisulfide reductase subunit C2: LWC08_06290.
Acetate <=> Acetyl phosphate. ATP + Acetate <=> ADP + Acetyl phosphate (R00315, EC 2.7.2.1). Catalysed by acetate kinase: LWC08_14370.
Acetyl phosphate <=> Acetyl-CoA. Acetyl-CoA + Orthophosphate <=> CoA + Acetyl phosphate (R00230, EC 2.3.1.8). Catalysed by phosphate acetyltransferase: pta (LWC08_14365).
Acetate <=> Acetyl-CoA. ATP + Acetate + CoA <=> AMP + Diphosphate + Acetyl-CoA (R00235, EC 6.2.1.1). Catalysed by acetyl-CoA synthetase: acs (LWC08_11600), LWC08_13105.
D-Fructose 6-phosphate => D-Fructose 1,6-bisphosphate. ATP + D-Fructose 6-phosphate <=> ADP + D-Fructose 1,6-bisphosphate (R00756, EC 2.7.1.11). Catalysed by 6-phosphofructokinase 1: LWC08_07465.
CO2 <=> CO. CO + H2O + 2 Oxidized ferredoxin <=> CO2 + 2 Reduced ferredoxin + 2 H+ (R07157, EC 1.2.7.4). Catalysed by anaerobic carbon-monoxide dehydrogenase iron sulfur subunit: LWC08_02395, LWC08_09560; anaerobic carbon-monoxide dehydrogenase catalytic subunit: cooS (LWC08_02100), cooS (LWC08_04395).
L-Serine => 5,10-Methylenetetrahydromethanopterin. L-Serine + 5,6,7,8-Tetrahydromethanopterin <=> 5,10-Methylenetetrahydromethanopterin + Glycine + H2O (R09099, EC 2.1.2.1). Catalysed by glycine hydroxymethyltransferase: LWC08_13255, LWC08_13405.
2-Phospho-D-glycerate <=> 3-Phospho-D-glycerate (R01518, EC 5.4.2.12). Catalysed by 2,3-bisphosphoglycerate-independent phosphoglycerate mutase: gpmI (LWC08_03245); 2,3-bisphosphoglycerate-independent phosphoglycerate mutase: LWC08_00205.
Formate => CO2. Formate + NAD+ <=> H+ + CO2 + NADH (R00519, EC 1.17.1.9). Catalysed by formate dehydrogenase major subunit: fdnG (LWC08_07125); formate dehydrogenase iron-sulfur subunit: LWC08_13975, LWC08_07130.
CO2 => Formate. CO2 + Hydrogen <=> Formate (R12754, EC 1.17.98.5, 1.17.98.-). Catalysed by iron hydrogenase HydA2: LWC08_15330; FeS-containing electron transfer protein: LWC08_15325, LWC08_15335.
Formylmethanofuran => Formate. Formylmethanofuran + H2O <=> Formate + Methanofuran (R08060, EC 1.2.7.12). Catalysed by formylmethanofuran dehydrogenase subunit E: LWC08_08265.
Pyruvate => Phosphoenolpyruvate. ATP + Pyruvate + H2O <=> AMP + Phosphoenolpyruvate + Orthophosphate (R00199, EC 2.7.9.2). Catalysed by pyruvate, water dikinase: LWC08_14905, LWC08_05030, LWC08_06690, LWC08_12895.
